Glyoxylate cycle in Kribbella sindirgiensis

Class: Carbohydrate metabolism. Proteins placed by automatic annotation (unreviewed entries).

Sub-pathway: (S)-malate from isocitrate
Step 2 of 2: malate synthase (EC 2.3.3.9). Genes: aceB (E0H50_34915, A0A4R0I727)
  glyoxylate + acetyl-CoA + H2O = (S)-malate + CoA + H(+) [RHEA:18181]
